A KEGG organism pathway
Organism: Enterobacter sichuanensis (Prokaryotes > Bacteria > Enterobacteria > Enterobacter)
The steps and any description are KEGG's general ones. This genome's genes are matched to them by orthology.

Reaction sequence 1:
Step 1: D-Fructose 6-phosphate <=> D-Mannose 6-phosphate. D-Mannose 6-phosphate <=> D-Fructose 6-phosphate (R00772, EC 5.3.1.8). Catalysed by mannose-6-phosphate isomerase: C1N69_09965.
Step 2: D-Mannose 6-phosphate <=> D-Mannose 1-phosphate (R01818, EC 5.4.2.8). Catalysed by phosphomannomutase: C1N69_14975.
Step 3: D-Mannose 1-phosphate => GDP-mannose. GTP + D-Mannose 1-phosphate <=> Diphosphate + GDP-mannose (R00885, EC 2.7.7.13). Catalysed by mannose-1-phosphate guanylyltransferase: manC (C1N69_14980).

Reaction sequence 2:
Step 1: GDP-mannose => GDP-4-dehydro-6-deoxy-D-mannose. GDP-mannose <=> GDP-4-dehydro-6-deoxy-D-mannose + H2O (R00888, EC 4.2.1.47). Catalysed by GDPmannose 4,6-dehydratase: gmd (C1N69_15000).
Step 2: GDP-4-dehydro-6-deoxy-D-mannose => GDP-L-fucose. GDP-L-fucose + NADP+ <=> GDP-4-dehydro-6-deoxy-D-mannose + NADPH + H+ (R05692, EC 1.1.1.271). Catalysed by GDP-L-fucose synthase: C1N69_14995.

Further reactions:
D-Fructose => D-Fructose 6-phosphate. ATP + D-Fructose <=> ADP + D-Fructose 6-phosphate (R00760, EC 2.7.1.4). Catalysed by fructokinase: C1N69_11495, C1N69_04725.
D-Fructose 6-phosphate => D-Fructose 1,6-bisphosphate. ATP + D-Fructose 6-phosphate <=> ADP + D-Fructose 1,6-bisphosphate (R00756, EC 2.7.1.11). Catalysed by 6-phosphofructokinase 1: pfkA (C1N69_22565); 6-phosphofructokinase 2: C1N69_09275.
D-Fructose 1,6-bisphosphate => D-Fructose 6-phosphate. D-Fructose 1,6-bisphosphate + H2O <=> D-Fructose 6-phosphate + Orthophosphate (R00762, EC 3.1.3.11). Catalysed by fructose-1,6-bisphosphatase II: glpX (C1N69_22525); fructose-1,6-bisphosphatase I: C1N69_02385.
D-Fructose 1,6-bisphosphate <=> D-Glyceraldehyde 3-phosphate. D-Fructose 1,6-bisphosphate <=> Glycerone phosphate + D-Glyceraldehyde 3-phosphate (R01068, EC 4.1.2.13). Catalysed by fructose-bisphosphate aldolase, class II: C1N69_18895, C1N69_01695; fructose-bisphosphate aldolase, class I: C1N69_15140.
D-Glyceraldehyde 3-phosphate <=> Glycerone phosphate (R01015, EC 5.3.1.1). Catalysed by triosephosphate isomerase (TIM): C1N69_22545.
D-Fructose 1-phosphate <=> Glycerone phosphate + D-Glyceraldehyde (R02568, EC 4.1.2.13). Catalysed by fructose-bisphosphate aldolase, class II: C1N69_18895, C1N69_01695; fructose-bisphosphate aldolase, class I: C1N69_15140.
D-Fructose 1-phosphate => D-Fructose 1,6-bisphosphate. ATP + D-Fructose 1-phosphate <=> ADP + D-Fructose 1,6-bisphosphate (R13203, EC 2.7.1.56). Catalysed by 1-phosphofructokinase: C1N69_15485.
D-Fructose => D-Fructose 1-phosphate. Protein N(pi)-phospho-L-histidine + D-Fructose <=> Protein histidine + D-Fructose 1-phosphate (R03232, EC 2.7.1.202). Catalysed by fructose PTS system EIIBC or EIIC component: C1N69_15480.
D-Mannose => D-Mannose 6-phosphate. Protein N(pi)-phospho-L-histidine + D-Mannose <=> Protein histidine + D-Mannose 6-phosphate (R02630, EC 2.7.1.191). Catalysed by mannose PTS system EIIAB component: C1N69_13565; mannose PTS system EIIC component: C1N69_13570; mannose PTS system EIID component: C1N69_13575.
2-(alpha-D-Mannosyl)-3-phosphoglycerate => 2-O-(alpha-D-Mannosyl)-D-glycerate. 2-(alpha-D-Mannosyl)-3-phosphoglycerate + H2O <=> 2-O-(alpha-D-Mannosyl)-D-glycerate + Orthophosphate (R05790, EC 3.1.3.70). Catalysed by mannosyl-3-phosphoglycerate phosphatase: C1N69_14280.
alpha-D-Glucose <=> D-Fructose (R00878, EC 5.3.1.5). Catalysed by xylose isomerase: xylA (C1N69_00825).
D-Sorbitol => Sorbitol 6-phosphate. Protein N(pi)-phospho-L-histidine + D-Sorbitol <=> Protein histidine + Sorbitol 6-phosphate (R05820, EC 2.7.1.198). Catalysed by glucitol/sorbitol PTS system EIIA component: C1N69_17935; glucitol/sorbitol PTS system EIIB component: srlE (C1N69_17930); glucitol/sorbitol PTS system EIIC component: srlA (C1N69_17925).
Sorbitol 6-phosphate <=> D-Fructose 6-phosphate. Sorbitol 6-phosphate + NAD+ <=> D-Fructose 6-phosphate + NADH + H+ (R07133, EC 1.1.1.140). Catalysed by sorbitol-6-phosphate 2-dehydrogenase: C1N69_17940.
D-Mannitol 1-phosphate <=> D-Fructose 6-phosphate. D-Mannitol 1-phosphate + NAD+ <=> D-Fructose 6-phosphate + NADH + H+ (R00758, EC 1.1.1.17). Catalysed by mannitol-1-phosphate 5-dehydrogenase: C1N69_00675.
D-Mannitol 1-phosphate <=> Mannitol. D-Mannitol 1-phosphate + H2O <=> Mannitol + Orthophosphate (R02167, EC 3.1.3.22). Catalysed by mannitol-1-/sugar-/sorbitol-6-phosphatase: C1N69_15880; mannitol-1-/sugar-/sorbitol-6-/2-deoxyglucose-6-phosphatase: C1N69_09255.
Mannitol => D-Mannitol 1-phosphate. Protein N(pi)-phospho-L-histidine + Mannitol <=> Protein histidine + D-Mannitol 1-phosphate (R02704, EC 2.7.1.197). Catalysed by mannitol PTS system EIICBA or EIICB component: C1N69_00680.

Name of this pathway: Fructose and mannose metabolism - Enterobacter sichuanensis
KEGG pathway esh00051
Class: Metabolism > Carbohydrate metabolism

Modules complete in this genome:
GDP-L-Fuc biosynthesis, GDP-Man => GDP-L-Fuc (M01016)
GDP-Man biosynthesis, Fru-6P => GDP-Man (M01000)
